One subsystem of EMBL GEMs Pseudomonas taeanensis MS 3, a genome-scale metabolic model of Pseudomonas taeanensis MS 3: 4 reactions and 4 genes.
The model file names no subsystems; reactions are grouped by the subsystem or pathway that their identifiers have in BiGG, VMH, KEGG or MetaCyc, so a group may be only a fragment of its pathway.

- H2O + Nicotinamide adenine dinucleotide + Propanal → 2 H+ + Nicotinamide adenine dinucleotide - reduced + Propionate (n-C3:0) in the cytosol. Aldehyde dehydrogenase  propanal  NAD, encoded by WP_022963143.1 or WP_025164416.1.
- H2O + Formamide → Formate + Ammonium in the cytosol. FORAMD (EC 3.5.1.49), encoded by WP_025166657.1.
- 2 Glyoxylate + H+ → CO2 + 2 Hydroxy 3 oxopropanoate in the cytosol. Glyoxalate carboligase (EC 4.1.1.47), no gene assigned.
- (R)-Glycerate + Nicotinamide adenine dinucleotide ⇌ H+ + Nicotinamide adenine dinucleotide - reduced + 2 Hydroxy 3 oxopropanoate in the cytosol. 2 hydroxy 3 oxopropionate reductase  NAD (EC 1.1.1, 1.1.1.60), encoded by WP_025166401.1.

Genes: WP_022963143.1, WP_025164416.1, WP_025166657.1, WP_025166401.1

Subsystem: Carbohydrates and related molecules